Heme biosynthesis in Aurantimonas HBX-1

Genome GCF_021391535.1 (Alphaproteobacteria); 11 of 14 orthologous groups present.

- GlnS, Glutamyl-tRNA synthetase (COG0008; EC 6.1.1.17): LXB15_RS01635 (WP_233950560.1, 310 aa), LXB15_RS07635 (WP_233952135.1, 457 aa), LXB15_RS09120 (WP_233952672.1, 473 aa)
  tRNA(Glu) + L-glutamate + ATP = L-glutamyl-tRNA(Glu) + AMP + diphosphate
- HemB, Delta-aminolevulinic acid dehydratase (porphobilinogen synthase) (COG0113; EC 4.2.1.24): LXB15_RS10725 (WP_233953131.1, 321 aa)
  2 5-aminolevulinate = porphobilinogen + 2 H2O + H(+)
- HemC, Porphobilinogen deaminase (COG0181; EC 2.5.1.61): LXB15_RS20135 (WP_233950129.1, 312 aa)
  4 porphobilinogen + H2O = hydroxymethylbilane + 4 NH4(+)
- HemD, Uroporphyrinogen-III synthase (COG1587; EC 4.2.1.75): LXB15_RS20140 (WP_233950130.1, 230 aa)
  hydroxymethylbilane = uroporphyrinogen III + H2O
- HemE, Uroporphyrinogen-III decarboxylase (COG0407; EC 4.1.1.37): LXB15_RS19435 (WP_233950004.1, 339 aa)
  uroporphyrinogen III + 4 H(+) = coproporphyrinogen III + 4 CO2
- HemF, Coproporphyrinogen III oxidase, oxygen-dependent (COG0408; EC 1.3.3.3): LXB15_RS04705 (WP_233951264.1, 302 aa)
  coproporphyrinogen III + O2 + 2 H(+) = protoporphyrinogen IX + 2 CO2 + 2 H2O
- HemN, Coproporphyrinogen III oxidase, SAM-dependent (COG0635; EC 1.3.98.3): LXB15_RS05610 (WP_233951543.1, 444 aa), LXB15_RS17740 (WP_233949703.1, 398 aa)
  coproporphyrinogen III + 2 S-adenosyl-L-methionine = protoporphyrinogen IX + 2 5'-deoxyadenosine + 2 L-methionine + 2 CO2
- HemY, Protoporphyrinogen IX oxidase (COG1232; EC 1.3.3.4): LXB15_RS15265 (WP_233949255.1, 440 aa)
  protoporphyrinogen IX + 3 O2 = protoporphyrin IX + 3 H2O2
- HemJ, Protoporphyrinogen oxidase HemJ (COG1981; EC 1.3.99.-): LXB15_RS14825 (WP_233949175.1, 169 aa), LXB15_RS19440 (WP_233950005.1, 172 aa)
- HemH, Protoheme ferro-lyase (ferrochelatase) (COG0276; EC 4.99.1.1): LXB15_RS14290 (WP_233949082.1, 353 aa)
- CysG2, Siroheme synthase (precorrin-2 oxidase/ferrochelatase domain) (COG1648; EC 1.3.1.76): LXB15_RS14750 (WP_233953190.1, 488 aa)
  precorrin-2 + NAD(+) = sirohydrochlorin + NADH + 2 H(+)
Not found in this genome: HemA (COG0373), HemL (COG0001), FldA (COG0716)
